Organism: Streptomyces scabiei 87.22. Proteins placed by automatic annotation (unreviewed entries).

Sub-pathway: (R)-pantoate from 3-methyl-2-oxobutanoate
Step 1 of 2: 3-methyl-2-oxobutanoate hydroxymethyltransferase (EC 2.1.2.11). Genes: panB (SCAB_66381, C9ZHB6)
  (6R)-5,10-methylene-5,6,7,8-tetrahydrofolate + 3-methyl-2-oxobutanoate + H2O = 2-dehydropantoate + (6S)-5,6,7,8-tetrahydrofolate [RHEA:11824]
Step 2 of 2: 2-dehydropantoate 2-reductase (EC 1.1.1.169). Genes: SCAB_64511 (C9ZE24)
  (R)-pantoate + NADP(+) = 2-dehydropantoate + NADPH + H(+) [RHEA:16233]

Sub-pathway: beta-alanine from L-aspartate
Step 1 of 1: aspartate 1-decarboxylase (EC 4.1.1.11). Genes: panD (SCAB_11841, C9Z548)
  L-aspartate + H(+) = beta-alanine + CO2 [RHEA:19497]

Sub-pathway: (R)-pantothenate from (R)-pantoate and beta-alanine
Step 1 of 1: pantoate--beta-alanine ligase (AMP-forming) (EC 6.3.2.1). Genes: panC (SCAB_39591, C9Z0S6)
  (R)-pantoate + beta-alanine + ATP = (R)-pantothenate + AMP + diphosphate + H(+) [RHEA:10912]

Pathway: (R)-pantothenate biosynthesis (cofactor biosynthesis) in Streptomyces scabiei 87.22.
